choline biosynthesis I

Organism: Brachypodium distachyon
Source: BrachyCyc Gramene table (computationally predicted pathway/genome database)

Identifier: PWY-3385
Pathway class: Choline Biosynthesis
Linked pathways: phosphocholine -> choline biosynthesis III; choline -> glycine betaine biosynthesis III (plants)
Evidence in the reference record: computational
References: PMID 7748903

Summary (from the reference record of this pathway):
General information: Choline is a fundamental metabolite in plants because of its contribution to the synthesis of the membrane phospholipid phosphatidylcholine, which accounts for 40 to 60% of lipids in non-plastid plant membranes [PMID 12215503]. Choline is also a precursor for the formation of glycine betaine (glycine betaine biosynthesis III (plants)) in certain plants such as spinach, where this osmoprotectant is accumulated and confers also tolerance to salinity, drought, and other environmental stresses. In addition choline has been recognized as an essential nutrient for humans [PMID 11481443]. The choline biosynthetic pathway enables plants to decouple choline synthesis from lipid metabolism (Kennedy pathway - triacylglycerol biosynthesis) and provides them with the metabolic flexibility to adapt to environmental conditions where large and variable amounts of choline are beneficial for survival [PMID 11461929]. Pathway information: The first step in choline biosynthesis is the direct decarboxylation of serine to ethanolamine [PMID 11461929], which is catalyzed by a serine decarboxylase unique to plants [PMID 14634155]. Ethanolamine is widely recognized as the entrance compound to choline biosynthesis. The synthesis of choline from ethanolamine may take place at three parallel pathways, where three consecutive N-methylation steps are carried out either on free bases, phospho-bases, or phosphatidyl-bases [PMID 11481443]. Although choline biosynthesis accommodates different pathways in plants, most of them share the enzymatic step forming phosphoethanolamine. The N-methylation, catalyzed by the phosphoethanolamine N-methyltransferase (PEAMT), is considered to be the committing step exerting a major control over flux throughout the pathway. It has been demonstrated that the PEAMT of spinach catalyzes all three N-methylations necessary to yield phosphocholine. The confirmed intermediates of this pathway have been determined as monomethyl- and dimethylphosphoethanolamine [PMID 10799484]. However, Weretilnyk and coworkers [PMID 12228655] argued that the N-methylation of those three steps may be exercised by two different enzymes as they found a different behavior of the enzyme(s) in response to different light settings. The pathway displayed (methylation pathway) represents the main biosynthetic route as found in the chenopods family. The N-methylation may also occur species-specific on the free-base level or the phosphatidyl-base level as shown for soybean, castor bean and barley. Consequently, it has been assumed that the reactions embedded in the nucleotide and methylation pathways may be two characteristics of one overall phosphoaminoalcohol pathway for the formation of phosphatidylcholine in plants. The further metabolic fate of phosphocholine is also species-specific. Phosphocholine can either be directly dephosphorylated to release choline as observed in spinach [PMID 12232019] or incorporated into phosphatidylcholine with the subsequent release of choline, as in tobacco [PMID 10806254]. It has also been suggested that the hydrolization of sinapine yielding sinapic acid and cholin (sinapate ester biosynthesis) may contribute to the content of free choline in plants. The biosynthesis of choline appears to be regulated by a feedback response of phosphocholine inhibiting its own synthesis by decreasing N-methyltransferase (PEAMT) activities involved in the pathway [PMID 10799484]. Pre-growth of carrot and soybean suspension cells as well as Lemna paucicostata in choline enriched culture medium caused a significant decrease of methylated derivatives of phosphoethanolamine. In contrast, the activity of PEAMT was considerably increased when plants were exposed to salt stress [PMID 10799484] [PMID 12232019], which is consistent with the high demand for choline as osmoprotectant precursor in such plants.

Steps:
1. H+ + L-serine => ethanolamine + CO2 (EC 4.1.1; RXN-5641)
   no enzyme is linked to this step in the database
2. ethanolamine + ATP => H+ + O-phosphoethanolamine + ADP (EC 2.7.1.82; ETHANOLAMINE-KINASE-RXN)
   enzyme: ORF, encoded by BRADI2G05250, BRADI2G48260, BRADI4G31160, BRADI2G18690
3. S-adenosyl-L-methionine + O-phosphoethanolamine => H+ + S-adenosyl-L-homocysteine + N-methylethanolamine phosphate (EC 2.1.1.103; 2.1.1.103-RXN)
   enzyme: unnamed (annotated "lipid biosynthetic process"), encoded by BRADI2G17680, BRADI2G47290
4. S-adenosyl-L-methionine + N-methylethanolamine phosphate => H+ + N-dimethylethanolamine phosphate + S-adenosyl-L-homocysteine (EC 2.1.1.103; RXN-5642)
   enzyme: unnamed (annotated "lipid biosynthetic process"), encoded by BRADI2G17680, BRADI2G47290
5. S-adenosyl-L-methionine + N-dimethylethanolamine phosphate => H+ + phosphocholine + S-adenosyl-L-homocysteine (EC 2.1.1.103; RXN-5643)
   enzyme: unnamed (annotated "lipid biosynthetic process"), encoded by BRADI2G17680, BRADI2G47290
6. phosphocholine + H2O => choline + phosphate (EC 3.1.3.75; RXN-5647; location: periplasm (sensu Gram-negative Bacteria))
   no enzyme is linked to this step in the database

Genes (6): BRADI2G05250, BRADI2G48260, BRADI4G31160, BRADI2G18690, BRADI2G17680, BRADI2G47290
